Minicystis-rosea (paromita98/RECONSTRUCTION-OF-GENOME-SCALE-METABOLIC-MODEL): NAD biosynthesis from 2-amino-3-carboxymuconate semialdehyde
Organism: Minicystis rosea
5 reactions and 1 gene.

1. ATP:nicotinamide-nucleotide adenylyltransferase, EC 2.7.7.18
   ATP + Nicotinamide ribonucleotide ⇌ NAD + PPi  (cytosol)

2. Nicotinate-nucleotide:pyrophosphate phosphoribosyltransferase (carboxylating), EC 2.4.2.19
   H+ + PRPP + Quinolinate → CO2 + PPi + Nicotinate ribonucleotide  (cytosol)

3. ATP:nicotinamide-nucleotide adenylyltransferase, EC 2.7.7.18
   ATP + Nicotinate ribonucleotide ⇌ PPi + Deamido-NAD  (cytosol)

4. deamido-NAD+:ammonia ligase (AMP-forming), EC 6.3.5.1
   NH3 + ATP + Deamido-NAD → 2 H+ + NAD + AMP + PPi  (cytosol)
   Genes: NZ_CP016211_1_10761219_10762934

5. Deamido-NAD+:L-glutamine amido-ligase (AMP-forming), EC 6.3.5.1
   H2O + ATP + L-Glutamine + Deamido-NAD → 2 H+ + NAD + L-Glutamate + AMP + PPi  (cytosol)
   Genes: NZ_CP016211_1_10761219_10762934